Aminosugar metabolism in Anaerococcus vaginalis ATCC 51170
Subsystem of AGORA2 Anaerococcus vaginalis ATCC 51170, a genome-scale metabolic model of Anaerococcus vaginalis ATCC 51170, version 2.01. It holds 11 reactions and 10 genes.

1. N-Acetylneuraminate lyase, EC 4.1.3.3
   N-acetylneuraminate => N-acetyl-D-mannosamine + Pyruvate  (cytosol)
   Genes: g.2788.peg.1404 or g.2788.peg.1404
   Rhea 23299; KEGG R01811; MetaNetX MNXR95296

2. N-Acetyl-D-Mannosamine Kinase, EC 2.7.1.60
   N-acetyl-D-mannosamine + ATP => N-acetyl-D-mannosamine 6-phosphate(2-) + ADP + H+  (cytosol)
   Genes: g.2788.peg.1359
   Rhea 25256; KEGG R02705; MetaNetX MNXR95805

3. N-acetylmannosamine 6-phosphate epimerase, EC 5.1.3.9
   N-acetyl-D-mannosamine 6-phosphate(2-) <=> N-acetyl-D-glucosamine 6-phosphate(2-)  (cytosol)
   Genes: g.2788.peg.1479
   MetaNetX MNXR81674

4. N-Acetylglucosamine-6-Phosphate Deacetylase, EC 3.5.1.25
   N-acetyl-D-glucosamine 6-phosphate(2-) + H2O => Acetate + D-Glucosamine 6-phosphate  (cytosol)
   Genes: g.2788.peg.1721
   Rhea 22939; KEGG R02059; MetaNetX MNXR95528

5. Glucosamine-6-Phosphate Deaminase, EC 3.5.99.6
   D-Glucosamine 6-phosphate + H2O => D-Fructose 6-phosphate + Ammonium  (cytosol)
   Genes: g.2788.peg.1408
   Rhea 12175; KEGG R00765; MetaNetX MNXR99905

6. Glutamine-Fructose-6-Phosphate Transaminase, EC 2.6.1.16
   D-Fructose 6-phosphate + L-glutamine => D-Glucosamine 6-phosphate + L-glutamate  (cytosol)
   Genes: 655811.4.26.peg
   MetaNetX MNXR100107

7. UDP-N-Acetylglucosamine Diphosphorylase, EC 2.7.7.23
   N-Acetyl-D-glucosamine 1-phosphate + H+ + UTP => Diphosphate + UDP-N-acetyl-alpha-D-glucosamine(2-)  (cytosol)
   Genes: 655811.4.151_5_4.peg
   MetaNetX MNXR105033

8. UDP-N-acetylglucosamine 2-epimerase, EC 5.1.3.14
   UDP-N-acetyl-alpha-D-glucosamine(2-) <=> UDP-N-acetyl-D-mannosamine  (cytosol)
   MetaNetX MNXR55976

9. beta-1,4-N-acetylmannosaminyltransferase, EC 2.4.1.187
   UDP-N-acetyl-D-mannosamine + Undecaprenyl diphospho N-acetyl-glucosamine <=> N-Acetyl-beta-D-mannosaminyl-1,4-N-acetyl-D- glucosaminyldiphosphoundecaprenol + H+ + UDP  (cytosol)
   MetaNetX MNXR71097

10. UDP-N-Acetylglucosamine 4-Epimerase, EC 5.1.3.7
   UDP-N-acetyl-alpha-D-glucosamine(2-) <=> UDP-N-acetyl-D-galactosamine(2-)  (cytosol)
   Genes: g.2788.peg.1215 or g.2788.peg.1070
   MetaNetX MNXR55978

11. UDP-N-acetylglucosamine 1-carboxyvinyltransferase (EC 2.5.1.7)
   Phosphoenolpyruvate + UDP-N-acetyl-alpha-D-glucosamine(2-) <=> phosphate + UDP-N-acetyl-3-O-(1-carboxyvinyl)-D-glucosamine  (cytosol)
   Genes: g.2788.peg.505
   MetaNetX MNXR55980

Genes: g.2788.peg.1404, g.2788.peg.1721, g.2788.peg.1479, g.2788.peg.1359, g.2788.peg.1408, 655811.4.26.peg, g.2788.peg.1215, g.2788.peg.1070, g.2788.peg.505, 655811.4.151_5_4.peg